Organism: Thermomonas fusca. Proteins placed by automatic annotation (unreviewed entries).

Sub-pathway: precorrin-2 from uroporphyrinogen III
Step 1 of 1: uroporphyrinogen-III C-methyltransferase (EC 2.1.1.107); precorrin-2 dehydrogenase (EC 1.3.1.76); sirohydrochlorin ferrochelatase (EC 4.99.1.4). Genes: cobA (E5S66_08885, A0A5R9PG98)
  uroporphyrinogen III + 2 S-adenosyl-L-methionine = precorrin-2 + 2 S-adenosyl-L-homocysteine + H(+) [RHEA:32459]
  precorrin-2 + NAD(+) = sirohydrochlorin + NADH + 2 H(+) [RHEA:15613]
  siroheme + 2 H(+) = sirohydrochlorin + Fe(2+) [RHEA:24360]

Pathway: siroheme biosynthesis (porphyrin-containing compound metabolism) in Thermomonas fusca.
